# Biotin metabolism - Streptomyces yangpuensis
KEGG pathway syan00780
Organism: Streptomyces yangpuensis (Prokaryotes > Bacteria > Actinomycetota > Streptomyces)
The steps and any description are KEGG's general ones. This genome's genes are matched to them by orthology.
Class: Metabolism > Metabolism of cofactors and vitamins

Biotin (vitamin H or vitamin B7) is the essential cofactor of biotin-dependent carboxylases, such as pyruvate carboxylase and acetyl-CoA carboxylase. Mammals cannot synthesize biotin, while in bacteria, fungi, and plants it is synthesized from pimelate thioester through different pathways. In E. coli and many organisms, pimelate thioester is derived from malonyl-ACP. The pathway starts with the methylation to malonyl-ACP methyl ester, followed by the fatty acid chain elongation cycle to form pimeloyl-ACP methyl ester, which is then demethylated to form pimeloyl-ACP. Pimeloyl-ACP is converted to biotin through the final four steps in the biotin bicyclic ring assembly, which are conserved among biotin-producing organisms. In B. subtilis, biotin is derived from pimeloyl-ACP formed by oxidative cleavage of long-chain acyl-ACPs. Some bacteria synthesize biotin from pimeloyl-CoA derived from pimelate. Biotin is covalently attached to biotin-dependent carboxylase by biotin protein ligase, also known as holocarboxylase synthase in mammals, to form an active holocarboxylase. After degradation of the biotinylated carboxylase into biocytin, it is further degraded by biotinidase to release free biotin, which is recycled in holocarboxylase synthesis. Biotin is catabolized by beta-oxidation of the valeric acid side chain or oxidation of sulfur in the heterocyclic ring.

## Biotin biosynthesis, pimeloyl-ACP/CoA => biotin (module M00123, complete in this genome)
Step 1: Pimeloyl-[acyl-carrier protein] => 8-Amino-7-oxononanoate. Pimeloyl-[acyl-carrier protein] + L-Alanine <=> 8-Amino-7-oxononanoate + Acyl-carrier protein + CO2 (R10124, EC 2.3.1.47). Catalysed by 8-amino-7-oxononanoate synthase: NRK68_05400.
Step 2: New starting compound: Pimeloyl-CoA => 8-Amino-7-oxononanoate. Pimeloyl-CoA + L-Alanine <=> 8-Amino-7-oxononanoate + CoA + CO2 (R03210, EC 2.3.1.47). Catalysed by 8-amino-7-oxononanoate synthase: NRK68_05400.
Step 3: 8-Amino-7-oxononanoate => 7,8-Diaminononanoate. S-Adenosyl-L-methionine + 8-Amino-7-oxononanoate <=> S-Adenosyl-4-methylthio-2-oxobutanoate + 7,8-Diaminononanoate (R03231, EC 2.6.1.62). Catalysed by adenosylmethionine---8-amino-7-oxononanoate aminotransferase: NRK68_05410.
Step 4: 7,8-Diaminononanoate => Dethiobiotin. ATP + 7,8-Diaminononanoate + CO2 <=> ADP + Orthophosphate + Dethiobiotin (R03182, EC 6.3.3.3). Catalysed by dethiobiotin synthetase: bioD (NRK68_05415).
Step 5: Dethiobiotin => Biotin. Dethiobiotin + Sulfur donor + 2 S-Adenosyl-L-methionine + 2 e- + 2 H+ <=> Biotin + 2 L-Methionine + 2 5'-Deoxyadenosine (R01078, EC 2.8.1.6). Catalysed by biotin synthase: bioB (NRK68_05405).

## Further reactions
- Malonyl-[acp] methyl ester => 3-Ketoglutaryl-[acp] methyl ester. Malonyl-[acp] methyl ester + Malonyl-[acyl-carrier protein] <=> 3-Ketoglutaryl-[acp] methyl ester + CO2 + Acyl-carrier protein (R10115, EC 2.3.1.179). Catalysed by 3-oxoacyl-[acyl-carrier-protein] synthase II: fabF (NRK68_10955).
- 3-Ketoglutaryl-[acp] methyl ester => 3-Hydroxyglutaryl-[acp] methyl ester. 3-Ketoglutaryl-[acp] methyl ester + NADPH + H+ <=> 3-Hydroxyglutaryl-[acp] methyl ester + NADP+ (R10116, EC 1.1.1.100). Catalysed by 3-oxoacyl-[acyl-carrier protein] reductase: fabG (NRK68_05670), fabG (NRK68_08165), NRK68_08275, NRK68_11880, NRK68_25325, NRK68_27790.
- Glutaryl-[acp] methyl ester => 3-Ketopimeloyl-[acp] methyl ester. Glutaryl-[acp] methyl ester + Malonyl-[acyl-carrier protein] <=> 3-Ketopimeloyl-[acp] methyl ester + CO2 + Acyl-carrier protein (R10119, EC 2.3.1.179). Catalysed by 3-oxoacyl-[acyl-carrier-protein] synthase II: fabF.
- 3-Ketopimeloyl-[acp] methyl ester => 3-Hydroxypimeloyl-[acp] methyl ester. 3-Ketopimeloyl-[acp] methyl ester + NADPH + H+ <=> 3-Hydroxypimeloyl-[acp] methyl ester + NADP+ (R10120, EC 1.1.1.100). Catalysed by 3-oxoacyl-[acyl-carrier protein] reductase: fabG, NRK68_08275, NRK68_11880, NRK68_25325, NRK68_27790.
- 8-Amino-7-(carboxyamino)nonanoate => Dethiobiotin. 8-Amino-7-(carboxyamino)nonanoate + ATP <=> Dethiobiotin + ADP + Orthophosphate (R12934, EC 6.3.3.3). Catalysed by dethiobiotin synthetase: bioD.
- Biotin => Biotinyl-5'-AMP. ATP + Biotin <=> Diphosphate + Biotinyl-5'-AMP (R01074, EC 6.3.4.15). Catalysed by BirA family transcriptional regulator, biotin operon repressor / biotin---[acetyl-CoA-carboxylase] ligase: NRK68_21180.
- Biotinyl-5'-AMP => Holo-[carboxylase]. Biotinyl-5'-AMP + Apo-[carboxylase] <=> AMP + Holo-[carboxylase] (R05145, EC 6.3.4.15). Catalysed by BirA family transcriptional regulator, biotin operon repressor / biotin---[acetyl-CoA-carboxylase] ligase: NRK68_21180.

## Modules complete in this genome
- Biotin biosynthesis, pimeloyl-ACP/CoA => biotin (M00123)
